Organism: Rattus norvegicus (translated from human by orthology)
Evidence: text mining, prediction, high-throughput screens or automatic expansion of pathway diagrams; not curated as such by hand

Text-mined or predicted regulation:
Transcription factors without a cited paper, each regulates transcription of [this gene product]: A0A8I5ZMQ8, Esr1, Foxa1, Gata3, Hnf4a [PAZAR, DoRothEA confidence D]; A0A8I5ZRK7, Arid2, Thap1 [ReMap, DoRothEA confidence D]; Egr1 [PAZAR, ReMap, DoRothEA confidence B]; Mbd1 [ARACNe-GTEx, ReMap, DoRothEA confidence C]; Tfap2c [JASPAR, PAZAR, DoRothEA confidence C]

Target: Ift140
Identifier: F1LY69